# Corticotropin (Pro-opiomelanocortin, POMC, UniProt Q28168)

Organism: Bos taurus

## Function
Corticotropin: Stimulates the adrenal glands to release cortisol.